# One carbon pool by folate - Caulobacter flavus
KEGG pathway cfh00670
Organism: Caulobacter flavus (Prokaryotes > Bacteria > Alphaproteobacteria > Caulobacter)
The steps and any description are KEGG's general ones. This genome's genes are matched to them by orthology.
Class: Metabolism > Metabolism of cofactors and vitamins

Methionine degradation (module M00035, complete in this genome):
1) L-Methionine => S-Adenosyl-L-methionine. Orthophosphate + Diphosphate + S-Adenosyl-L-methionine <=> ATP + L-Methionine + H2O (R00177, EC 2.5.1.6). Catalysed by S-adenosylmethionine synthetase: C1707_06135.
2) S-Adenosyl-L-methionine => S-Adenosyl-L-homocysteine. S-Adenosyl-L-methionine + DNA cytosine <=> S-Adenosyl-L-homocysteine + 5-Methylcytosine in DNA (R04858, EC 2.1.1.37). Catalysed by DNA (cytosine-5)-methyltransferase 1: C1707_01905, C1707_02405, C1707_04420.
3) S-Adenosyl-L-homocysteine => L-Homocysteine. S-Adenosyl-L-homocysteine + H2O <=> Adenosine + L-Homocysteine (R00192, EC 3.13.2.1). Catalysed by adenosylhomocysteinase: C1707_04950.
4) L-Serine + L-Homocysteine => L-Cystathionine. L-Serine + L-Homocysteine <=> L-Cystathionine + H2O (R01290, EC 4.2.1.22). Catalysed by cystathionine beta-synthase: C1707_06480.

C1-unit interconversion, prokaryotes (module M00140, partly present):
1) Tetrahydrofolate <=> 5,10-Methylenetetrahydrofolate. 5,10-Methylenetetrahydrofolate + Glycine + H2O <=> Tetrahydrofolate + L-Serine (R00945, EC 2.1.2.1). Catalysed by glycine hydroxymethyltransferase: glyA (C1707_22385).
2) 5,10-Methylenetetrahydrofolate <=> 5,10-Methenyltetrahydrofolate. 5,10-Methylenetetrahydrofolate + NADP+ <=> 5,10-Methenyltetrahydrofolate + NADPH (R01220, EC 1.5.1.5). Catalysed by methylenetetrahydrofolate dehydrogenase (NADP+) / methenyltetrahydrofolate cyclohydrolase: C1707_14425.
3) 5,10-Methenyltetrahydrofolate <=> 10-Formyltetrahydrofolate. 5,10-Methenyltetrahydrofolate + H2O <=> 10-Formyltetrahydrofolate + H+ (R01655, EC 3.5.4.9). Catalysed by methylenetetrahydrofolate dehydrogenase (NADP+) / methenyltetrahydrofolate cyclohydrolase: C1707_14425.
4) 10-Formyltetrahydrofolate <=> Tetrahydrofolate. Reaction R00943. No gene is listed for this step.

Further reactions:
L-Cystathionine => L-Cysteine. L-Cystathionine + H2O <=> L-Cysteine + Ammonia + 2-Oxobutanoate (R01001, EC 4.4.1.1). Catalysed by cystathionine gamma-lyase: C1707_06465.
5-Methyltetrahydrofolate <=> Tetrahydrofolate. 5-Methyltetrahydrofolate + L-Homocysteine <=> Tetrahydrofolate + L-Methionine (R00946, EC 2.1.1.13). Catalysed by 5-methyltetrahydrofolate--homocysteine methyltransferase: C1707_23935, C1707_23950.
Tetrahydrofolate <=> 5,10-Methylenetetrahydrofolate. [Protein]-S8-aminomethyldihydrolipoyllysine + Tetrahydrofolate <=> Dihydrolipoylprotein + 5,10-Methylenetetrahydrofolate + Ammonia (R04125, EC 2.1.2.10). Catalysed by glycine cleavage system T protein (aminomethyltransferase): C1707_09090.
5,10-Methylenetetrahydrofolate <=> Dihydrofolate. dUMP + 5,10-Methylenetetrahydrofolate <=> Dihydrofolate + dTMP (R02101, EC 2.1.1.45). Catalysed by thymidylate synthase: C1707_23870.
Dihydrofolate <=> Tetrahydrofolate. Tetrahydrofolate + NAD+ <=> Dihydrofolate + NADH + H+ (R00936, EC 1.5.1.3). Catalysed by dihydrofolate reductase: C1707_23875.
Dihydrofolate <=> Tetrahydrofolate. Tetrahydrofolate + NADP+ <=> Dihydrofolate + NADPH + H+ (R00939, EC 1.5.1.3). Catalysed by dihydrofolate reductase: C1707_23875.
5,10-Methylenetetrahydrofolate => 5-Methyltetrahydrofolate. 5-Methyltetrahydrofolate + NAD+ <=> 5,10-Methylenetetrahydrofolate + NADH + H+ (R07168, EC 1.5.1.54). Catalysed by methylenetetrahydrofolate reductase (NADH): metF (C1707_23960).
5,10-Methenyltetrahydrofolate => Folinic acid. Folinic acid <=> 5,10-Methenyltetrahydrofolate + H2O (R02300, EC 2.1.2.10). Catalysed by glycine cleavage system T protein (aminomethyltransferase): C1707_09090.
Folinic acid => 5,10-Methenyltetrahydrofolate. ATP + Folinic acid + H+ <=> ADP + Orthophosphate + 5,10-Methenyltetrahydrofolate (R02301, EC 6.3.3.2). Catalysed by 5-formyltetrahydrofolate cyclo-ligase: C1707_25750.
5,10-Methenyltetrahydrofolate => Tetrahydrofolate. 5'-Phosphoribosylglycinamide + 5,10-Methenyltetrahydrofolate + H2O <=> 5'-Phosphoribosyl-N-formylglycinamide + Tetrahydrofolate (R04326, EC 2.1.2.2). Catalysed by phosphoribosylglycinamide formyltransferase 1: C1707_17430.
10-Formyltetrahydrofolate => Tetrahydrofolate. 10-Formyltetrahydrofolate + H2O <=> Formate + Tetrahydrofolate (R00944, EC 3.5.1.10). Catalysed by formyltetrahydrofolate deformylase: purU (C1707_06615).
10-Formyltetrahydrofolate <=> Tetrahydrofolate. 10-Formyltetrahydrofolate + 5'-Phosphoribosylglycinamide <=> Tetrahydrofolate + 5'-Phosphoribosyl-N-formylglycinamide (R04325, EC 2.1.2.2). Catalysed by phosphoribosylglycinamide formyltransferase 1: C1707_17430.
10-Formyltetrahydrofolate <=> Tetrahydrofolate. 10-Formyltetrahydrofolate + 1-(5'-Phosphoribosyl)-5-amino-4-imidazolecarboxamide <=> Tetrahydrofolate + 1-(5'-Phosphoribosyl)-5-formamido-4-imidazolecarboxamide (R04560, EC 2.1.2.3). Catalysed by phosphoribosylaminoimidazolecarboxamide formyltransferase / IMP cyclohydrolase: purH (C1707_07120).
Folate => Tetrahydrofolate. Tetrahydrofolate + 2 NAD+ <=> Folate + 2 NADH + 2 H+ (R00937, EC 1.5.1.3). Catalysed by dihydrofolate reductase: C1707_23875.
Folate => Tetrahydrofolate. Tetrahydrofolate + 2 NADP+ <=> Folate + 2 NADPH + 2 H+ (R00940, EC 1.5.1.3). Catalysed by dihydrofolate reductase: C1707_23875.
Folate <=> Dihydrofolate. Dihydrofolate + NAD+ <=> Folate + NADH + H+ (R02235, EC 1.5.1.3). Catalysed by dihydrofolate reductase: C1707_23875.
Folate <=> Dihydrofolate. Dihydrofolate + NADP+ <=> Folate + NADPH + H+ (R02236, EC 1.5.1.3). Catalysed by dihydrofolate reductase: C1707_23875.

Other genes on the map:
C1707_09075: aminomethyl-transferring glycine dehydrogenase [K00282; EC 1.4.4.2]
C1707_09070: glycine dehydrogenase (aminomethyl-transferring) [K00283; EC 1.4.4.2]
C1707_07525: dihydrolipoyl dehydrogenase [K00382; EC 1.8.1.4]
lpdA (C1707_18520): dihydrolipoyl dehydrogenase [K00382; EC 1.8.1.4]
gcvH (C1707_09085): glycine cleavage system protein H [K02437]

Modules complete in this genome:
Tetrahydrofolate biosynthesis, GTP => THF (M00126)
Methionine degradation (M00035)
Cysteine biosynthesis, homocysteine + serine => cysteine (M00338)
Glycine cleavage system (M00621)
